A KEGG organism pathway
Organism: Clostridium cf. saccharolyticum K10 (Prokaryotes > Bacteria > Clostridia > Lacrimispora)
Projected from a reference pathway through KEGG orthologs, so not all of it need apply to this organism.

Reaction sequence 1
Step 1: D-Fructose 6-phosphate + D-Glyceraldehyde 3-phosphate <=> D-Erythrose 4-phosphate + D-Xylulose 5-phosphate (R01067, EC 2.2.1.1). Catalysed by transketolase: CLS_00280.
Step 2: D-Erythrose 4-phosphate + D-Fructose 6-phosphate <=> Sedoheptulose 7-phosphate + D-Glyceraldehyde 3-phosphate. Sedoheptulose 7-phosphate + D-Glyceraldehyde 3-phosphate <=> D-Erythrose 4-phosphate + D-Fructose 6-phosphate (R08575, EC 2.2.1.2). Catalysed by transaldolase: CLS_02380.
Step 3: Sedoheptulose 7-phosphate + D-Glyceraldehyde 3-phosphate <=> D-Ribose 5-phosphate + D-Xylulose 5-phosphate (R01641, EC 2.2.1.1). Catalysed by transketolase: CLS_00280.
Step 4: D-Xylulose 5-phosphate <=> D-Ribulose 5-phosphate. D-Ribulose 5-phosphate <=> D-Xylulose 5-phosphate (R01529, EC 5.1.3.1). Catalysed by ribulose-phosphate 3-epimerase: CLS_27040.
Step 5: D-Ribulose 5-phosphate <=> D-Ribose 5-phosphate. D-Ribose 5-phosphate <=> D-Ribulose 5-phosphate (R01056, EC 5.3.1.6). Catalysed by ribose 5-phosphate isomerase B: CLS_10670.

Reaction sequence 2 (genes listed for only part of it)
Step 1: beta-D-Glucose 6-phosphate => D-Glucono-1,5-lactone 6-phosphate. Reaction R02736 or R10907. No gene is listed for this step.
Step 2: D-Glucono-1,5-lactone 6-phosphate => 6-Phospho-D-gluconate. D-Glucono-1,5-lactone 6-phosphate + H2O <=> 6-Phospho-D-gluconate (R02035, EC 3.1.1.31). Catalysed by 6-phosphogluconolactonase: CLS_34320.
Step 3: 6-Phospho-D-gluconate => D-Ribulose 5-phosphate. Reaction R01528 or R10221. No gene is listed for this step.
Step 4: D-Ribulose 5-phosphate <=> D-Xylulose 5-phosphate. Reaction R01529 (CLS_27040), as in step 4 of reaction sequence 1.
Step 5: From the product of step 3: D-Ribulose 5-phosphate <=> D-Ribose 5-phosphate. Reaction R01056 (CLS_10670), as in step 5 of reaction sequence 1.
Step 6: D-Ribose 5-phosphate + D-Xylulose 5-phosphate <=> Sedoheptulose 7-phosphate + D-Glyceraldehyde 3-phosphate. Reaction R01641 (CLS_00280), as in step 3 of reaction sequence 1.
Step 7: Sedoheptulose 7-phosphate + D-Glyceraldehyde 3-phosphate <=> D-Erythrose 4-phosphate + D-Fructose 6-phosphate. Reaction R08575 (CLS_02380), as in step 2 of reaction sequence 1.
Step 8: D-Erythrose 4-phosphate + D-Xylulose 5-phosphate <=> D-Fructose 6-phosphate + D-Glyceraldehyde 3-phosphate. Reaction R01067 (CLS_00280), as in step 1 of reaction sequence 1.
Step 9: D-Fructose 6-phosphate <=> alpha-D-Glucose 6-phosphate. alpha-D-Glucose 6-phosphate <=> D-Fructose 6-phosphate (R13199, EC 5.3.1.9). Catalysed by glucose-6-phosphate isomerase: CLS_00200.
Step 10: alpha-D-Glucose 6-phosphate <=> beta-D-Glucose 6-phosphate (R02739, EC 5.3.1.9). Catalysed by glucose-6-phosphate isomerase: CLS_00200.

Reaction sequence 3 (genes listed for only part of it)
Step 1: D-Ribulose 5-phosphate + Formaldehyde <=> D-arabino-Hex-3-ulose 6-phosphate. Reaction R05338. No gene is listed for this step.
Step 2: D-arabino-Hex-3-ulose 6-phosphate <=> D-Fructose 6-phosphate. Reaction R05339. No gene is listed for this step.
Step 3: D-Fructose 6-phosphate => D-Fructose 1,6-bisphosphate. ATP + D-Fructose 6-phosphate <=> ADP + D-Fructose 1,6-bisphosphate (R00756, EC 2.7.1.11). Catalysed by 6-phosphofructokinase 1: CLS_15840; ATP-dependent phosphofructokinase / diphosphate-dependent phosphofructokinase: CLS_01060, CLS_19910.
Step 4: D-Fructose 1,6-bisphosphate <=> D-Glyceraldehyde 3-phosphate. D-Fructose 1,6-bisphosphate <=> Glycerone phosphate + D-Glyceraldehyde 3-phosphate (R01068, EC 4.1.2.13). Catalysed by fructose-bisphosphate aldolase, class II: CLS_13710.

Further reactions
- D-Ribose 5-phosphate <=> 5-Phospho-alpha-D-ribose 1-diphosphate. ATP + D-Ribose 5-phosphate <=> AMP + 5-Phospho-alpha-D-ribose 1-diphosphate (R01049, EC 2.7.6.1). Catalysed by ribose-phosphate pyrophosphokinase: CLS_00750, CLS_26680.
- 2-Dehydro-3-deoxy-D-gluconate => 2-Dehydro-3-deoxy-6-phospho-D-gluconate. ATP + 2-Dehydro-3-deoxy-D-gluconate <=> ADP + 2-Dehydro-3-deoxy-6-phospho-D-gluconate (R01541, EC 2.7.1.45). Catalysed by 2-dehydro-3-deoxygluconokinase: CLS_12180.
- D-Fructose 6-phosphate <=> D-Fructose 1,6-bisphosphate. Diphosphate + D-Fructose 6-phosphate <=> Orthophosphate + D-Fructose 1,6-bisphosphate (R00764, EC 2.7.1.90). Catalysed by ATP-dependent phosphofructokinase / diphosphate-dependent phosphofructokinase: CLS_01060, CLS_19910.
- alpha-D-Glucose 6-phosphate <=> beta-D-Fructose 6-phosphate (R02740, EC 5.3.1.9). Catalysed by glucose-6-phosphate isomerase: CLS_00200.
- alpha-D-Ribose 1-phosphate <=> D-Ribose 5-phosphate (R01057, EC 5.4.2.2, 5.4.2.7). Catalysed by phosphoglucomutase: CLS_36150; phosphopentomutase: CLS_31370.
- 2-Deoxy-D-ribose 1-phosphate <=> 2-Deoxy-D-ribose 5-phosphate (R02749, EC 5.4.2.7). Catalysed by phosphopentomutase: CLS_31370.
- 2-Deoxy-D-ribose 5-phosphate <=> D-Glyceraldehyde 3-phosphate. 2-Deoxy-D-ribose 5-phosphate <=> D-Glyceraldehyde 3-phosphate + Acetaldehyde (R01066, EC 4.1.2.4). Catalysed by deoxyribose-phosphate aldolase: CLS_31380.

This pathway is Pentose phosphate pathway - Clostridium cf. saccharolyticum K10.
KEGG pathway cso00030
Class: Metabolism > Carbohydrate metabolism

Modules complete in this genome
- PRPP biosynthesis, ribose-5P => PRPP (M00005)
- Pentose phosphate pathway, non-oxidative phase, fructose-6P => ribose-5P (M00007)
